Chlorella Ohadii GEM (fayazsoleymani/c_ohadii_GEM): tRNA charging
Organism: Chlorella ohadii
21 reactions and 33 genes.
The model file names no subsystems; reactions are grouped by the subsystem or pathway that their identifiers have in BiGG, VMH, KEGG or MetaCyc, so a group may be only a fragment of its pathway.

reaction | equation | compartment | EC | gene rule | PMID
GLUTAMINE--TRNA-LIGASE-RXN: glutaminyl-tRNA synthetase;glutaminemdashtRNA ligase | GLN-tRNAs + ATP + L-glutamine -> AMP + Charged-GLN-tRNAs + diphosphate | cytoplasm | 6.1.1.18 | KAI7843367.1 and KAI7845298.1 | -
ALANINE--TRNA-LIGASE-RXN: alaninemdashtRNA ligase | ALA-tRNAs + L-alanine + ATP -> AMP + Charged-ALA-tRNAs + diphosphate | cytoplasm | 6.1.1.7 | KAI7846193.1 | -
LEUCINE--TRNA-LIGASE-RXN: leucinemdashtRNA ligase | ATP + LEU-tRNAs + L-leucine -> Charged-LEU-tRNAs + AMP + diphosphate | mitochondrion | 6.1.1.4 | KAI7845340.1 | -
ASPARTATE--TRNA-LIGASE-RXN: aspartyl-tRNAAsp synthetase;aspartatemdashtRNA ligase;aspartyl-tRNA synthetase | ASP-tRNAs + L-aspartate + ATP -> AMP + Charged-ASP-tRNAs + diphosphate | cytoplasm | 6.1.1.23, 6.1.1.12 | KAI7835816.1 and KAI7837224.1 | -
METHIONINE--TRNA-LIGASE-RXN: methioninemdashtRNA ligase | Elongation-tRNAMet + ATP + L-methionine -> AMP + Charged-MET-tRNAs + diphosphate | cytoplasm | 6.1.1.10 | KAI7842590.1 and KAI7845382.1 and KAI7845383.1 | -
SERINE--TRNA-LIGASE-RXN: seryl-tRNAser synthetase;L-serine:tRNASer ligase (AMP-forming) | SER-tRNAs + L-serine + ATP -> AMP + Charged-SER-tRNAs + diphosphate | cytoplasm | 6.1.1.11 | KAI7836726.1 and KAI7841623.1 | -
GLURS-RXN: glutamyl-tRNAGlu synthetase;glutamatemdashtRNA ligase | ATP + GLT-tRNAs + L-glutamate -> Charged-GLT-tRNAs + AMP + diphosphate | mitochondrion | 6.1.1.17 | KAI7838189.1 | -
CYSTEINE--TRNA-LIGASE-RXN: cysteinemdashtRNA ligase | CYS-tRNAs + L-cysteine + ATP -> AMP + Charged-CYS-tRNAs + diphosphate | cytoplasm | 6.1.1.16 | KAI7841268.1 | -
TYROSINE--TRNA-LIGASE-RXN: tyrosinemdashtRNA ligase | ATP + TYR-tRNAs + L-tyrosine -> Charged-TYR-tRNAs + AMP + diphosphate | mitochondrion | 6.1.1.1 | KAI7837924.1 or KAI7837925.1 | -
TRYPTOPHAN--TRNA-LIGASE-RXN: tryptophanmdashtRNA ligase | ATP + TRP-tRNAs + L-tryptophan -> Charged-TRP-tRNAs + AMP + diphosphate | mitochondrion | 6.1.1.2 | KAI7839020.1 | -
THREONINE--TRNA-LIGASE-RXN: threoninemdashtRNA ligase | THR-tRNAs + L-threonine + ATP -> AMP + Charged-THR-tRNAs + diphosphate | cytoplasm | 6.1.1.3 | KAI7835328.1 or KAI7840998.1 | -
ASPARAGINE--TRNA-LIGASE-RXN: asparaginyl-tRNA synthetase;asparaginemdashtRNA ligase | ASN-tRNAs + ATP + L-asparagine -> AMP + Charged-ASN-tRNAs + diphosphate | cytoplasm | 6.1.1.22 | KAI7843684.1 | -
ARGININE--TRNA-LIGASE-RXN: argininemdashtRNA ligase | ARG-tRNAs + L-arginine + ATP -> AMP + Charged-ARG-tRNAs + diphosphate | cytoplasm | 6.1.1.19 | KAI7841040.1 | -
GLYCINE--TRNA-LIGASE-RXN: glycinemdashtRNA ligase | ATP + GLY-tRNAs + glycine -> Charged-GLY-tRNAs + AMP + diphosphate | mitochondrion | 6.1.1.14 | KAI7841742.1 | -
LYSINE--TRNA-LIGASE-RXN: lysinemdashtRNA ligase | LYS-tRNAs + L-lysine + ATP -> AMP + Charged-LYS-tRNAs + diphosphate | cytoplasm | 6.1.1.6 | KAI7835655.1 and KAI7836054.1 | -
RXN-16165: methioninemdashtRNA ligase | Initiation-tRNAmet + ATP + L-methionine -> AMP + diphosphate + L-methionyl-tRNAfmet | cytoplasm | 6.1.1.10 | KAI7842590.1 and KAI7845382.1 and KAI7845383.1 | -
ISOLEUCINE--TRNA-LIGASE-RXN: isoleucinemdashtRNA ligase | ATP + ILE-tRNAs + L-isoleucine -> Charged-ILE-tRNAs + AMP + diphosphate | mitochondrion | 6.1.1.5 | KAI7846319.1 | -
HISTIDINE--TRNA-LIGASE-RXN: histidinemdashtRNA ligase | HIS-tRNAs + L-histidine + ATP -> AMP + Charged-HIS-tRNAs + diphosphate | cytoplasm | 6.1.1.21 | KAI7841786.1 or KAI7844654.1 | -
VALINE--TRNA-LIGASE-RXN: valinemdashtRNA ligase_cytoplasm | ATP + VAL-tRNAs + L-valine -> AMP + diphosphate + Charged-VAL-tRNAs | cytoplasm | 6.1.1.9 | KAI7841218.1 and KAI7841219.1 and KAI7844090.1 | -
PHENYLALANINE--TRNA-LIGASE-RXN: phenylalaninemdashtRNA ligase_mitochondrion | ATP + L-phenylalanine + PHE-tRNAs -> AMP + diphosphate + Charged-PHE-tRNAs | mitochondrion | 6.1.1.20 | KAI7835962.1 and KAI7838314.1 | -
PROLINE--TRNA-LIGASE-RXN: prolinemdashtRNA ligase_mitochondrion | ATP + L-proline + PRO-tRNAs -> AMP + diphosphate + Charged-PRO-tRNAs | mitochondrion | 6.1.1.15 | KAI7835554.1 and KAI7837371.1 and KAI7845298.1 | -